A KEGG organism pathway
Organism: Cricetulus griseus (Chinese hamster) (Eukaryotes > Animals > Mammals > Rodents)
Genes are placed on KEGG's reference pathway by orthology. The organism may not use every step.

Interactions and regulation (reference wiring, genes placed by orthology)
* L-Glutamate activates Grm2/Grm3.
* Grm2/Grm3 activates Gnai2/Gnai1/Gnai3.
* Gnai2/Gnai1/Gnai3 inhibits Adcy5.
* Adcy5 activates 3',5'-Cyclic AMP.
* 3',5'-Cyclic AMP activates Prkacb/Prkaca.
* Dopamine activates Drd1 and Drd2.
* Drd2 activates Gnai2/Gnai1/Gnai3.
* Drd1 activates Gnas/103158534 [GNAS].
* Gnas/103158534 [GNAS] activates Adcy5.
* Cocaine (USP) inhibits 100774258 [SLC6A3].
* Prkacb/Prkaca activates Creb1 group (Creb1, Atf2, Atf4, Creb3l1, Creb3l4, Creb3l2, Creb3, Creb3l3, Creb5, Atf6b).
* Creb1 group induces expression of Pdyn and 113836414 [BDNF].
* Gpsm1 inhibits Gnai2/Gnai1/Gnai3.
* Rgs9 inhibits Gnai2/Gnai1/Gnai3.
* Grin1 group (Grin1, Grin2a, Grin2b, Grin2c, Grin2d, Grin3a, Grin3b) binds Dlg4.
* Cdk5r1 binds Cdk5.
* Cdk5 activates Dlg4 and Ppp1r1b by phosphorylation.
* Ppp1r1b inhibits Prkacb/Prkaca.
* The complex of 113834001 [JUN] + Fosb induces expression of Gria2, Nfkb1/Rela and Cdk5.

Genes
* Maob (100759648): amine oxidase [flavin-containing] B [K00274; EC 1.4.3.4]
* 100760815: amine oxidase [flavin-containing] A [K00274; EC 1.4.3.4]
* Ddc (100761742): aromatic-L-amino-acid decarboxylase [K01593; EC 4.1.1.28, 4.1.1.105]
* Cdk5 (100762907): cyclin-dependent-like kinase 5 [K02090; EC 2.7.11.22]
* Nfkb1 (100770607): nuclear factor NF-kappa-B p105 subunit isoform X3 [K02580]
* Drd1 (100760963): D(1A) dopamine receptor [K04144]
* Drd2 (100751925): D(2) dopamine receptor isoform X1 [K04145]
* Prkacb (100767097): cAMP-dependent protein kinase catalytic subunit beta isoform X2 [K04345; EC 2.7.11.11]
* Prkaca (100768997): cAMP-dependent protein kinase catalytic subunit alpha isoform X2 [K04345; EC 2.7.11.11]
* 113836414: LOW QUALITY PROTEIN: brain-derived neurotrophic factor-like [K04355]
* Atf4 (100689386): cyclic AMP-dependent transcription factor ATF-4 [K04374]
* 113834001: transcription factor AP-1 [K04448]
* Atf2 (100754663): cyclic AMP-dependent transcription factor ATF-2 isoform X1 [K04450]
* Grm2 (100772929): metabotropic glutamate receptor 2 [K04605]
* Grm3 (100760036): metabotropic glutamate receptor 3 [K04606]
* Gnai2 (100689068): guanine nucleotide-binding protein G(i) subunit alpha-2 [K04630]
* Gnai1 (100689070): guanine nucleotide-binding protein G(i) subunit alpha-1 [K04630]
* Gnai3 (100689072): guanine nucleotide-binding protein G(i) subunit alpha [K04630]
* Gnas (100689067): guanine nucleotide-binding protein G(s) subunit alpha [K04632]
* 103158534: neuroendocrine secretory protein 55 [K04632]
* Rela (100763542): transcription factor p65 isoform X4 [K04735]
* 100774258: sodium-dependent dopamine transporter isoform X3 [K05036]
* Gria2 (100764344): glutamate receptor 2 isoform X2 [K05198]
* Grin1 (100770880): glutamate receptor ionotropic, NMDA 1 isoform X1 [K05208]
* Grin2a (100764315): glutamate receptor ionotropic, NMDA 2A isoform X1 [K05209]
* Grin2b (118239276): glutamate receptor ionotropic, NMDA 2B [K05210]
* Grin2c (100758804): glutamate receptor ionotropic, NMDA 2C isoform X3 [K05211]
* Grin2d (100750615): LOW QUALITY PROTEIN: glutamate receptor ionotropic, NMDA 2D isoform X2 [K05212]
* Grin3a (100758947): glutamate receptor ionotropic, NMDA 3A isoform X2 [K05213]
* Grin3b (100753630): glutamate receptor ionotropic, NMDA 3B isoform X2 [K05214]
* Creb1 (100761582): cyclic AMP-responsive element-binding protein 1 isoform X1 [K05870]
* Adcy5 (100765958): LOW QUALITY PROTEIN: adenylate cyclase type 5 isoform X2 [K08045; EC 4.6.1.1]
* Slc18a1 (100755842): chromaffin granule amine transporter isoform X1 [K08155]
* Slc18a2 (100774860): synaptic vesicular amine transporter isoform X2 [K08155]
* Fosb (100755767): protein fosB isoform X2 [K09029]
* Creb5 (100764159): cyclic AMP-responsive element-binding protein 5 [K09047]
* Creb3l1 (100762192): cyclic AMP-responsive element-binding protein 3-like protein 1 isoform X2 [K09048]
* Creb3l4 (100766300): cyclic AMP-responsive element-binding protein 3-like protein 4 isoform X1 [K09048]
* Creb3l2 (100771872): cyclic AMP-responsive element-binding protein 3-like protein 2 isoform X2 [K09048]
* Creb3 (100772940): cyclic AMP-responsive element-binding protein 3 [K09048]
* Creb3l3 (100774488): cyclic AMP-responsive element-binding protein 3-like protein 3 isoform X1 [K09048]
* Atf6b (100767112): cyclic AMP-dependent transcription factor ATF-6 beta isoform X2 [K09049]
* Cdk5r1 (100773660): cyclin-dependent kinase 5 activator 1 isoform X2 [K11716]
* Dlg4 (100762874): disks large homolog 4 isoform X3 [K11828]
* Rgs9 (100774862): regulator of G-protein signaling 9 [K13765]
* Ppp1r1b (100758739): protein phosphatase 1 regulatory subunit 1B [K15494]
* Gpsm1 (100758972): G-protein-signaling modulator 1 isoform X2 [K15839]
* Pdyn (100750894): proenkephalin-B [K15840]

Name of this pathway: Cocaine addiction - Cricetulus griseus (Chinese hamster)
KEGG pathway cge05030
Class: Human Diseases > Substance dependence

Drug addiction is a chronic, relapsing disorder in which compulsive drug-seeking and drug-taking behavior persists despite serious negative consequences.There is strong evidence that the dopaminergic system that projects from the ventral tegmental area (VTA) of the midbrain to the nucleus accumbens (NAc), and to other forebrain sites, is the major substrate of reward and reinforcement for both natural rewards and addictive drugs. Cocaine binds strongly to the dopamine-reuptake transporter, preventing the reuptake of dopamine into the nerve terminal. Because of this blocking effect, dopamine remains at high concentrations in the synapse and continues to affect adjacent neurons, producing the characteristic cocaine "high." Activated D1 receptor activates the PKA signaling pathway, and this pathway plays a critical role in mediating the behavioral responses to cocaine administration. Cocaine-induced neuroadaptations, including dopamine depletion, may underlie craving and hedonic dysregulation.
